Pancreatic secretion - Molossus molossus (Pallas's mastiff bat)
KEGG pathway mmf04972
Organism: Molossus molossus (Pallas's mastiff bat) (Eukaryotes > Animals > Mammals > Chiroptera)
Genes are placed on KEGG's reference pathway by orthology. The organism may not use every step.
Class: Organismal Systems > Digestive system

The pancreas performs both exocrine and endocrine functions. The exocrine pancreas consists of two parts, the acinar and duct cells. The primary functions of pancreatic acinar cells are to synthesize and secrete digestive enzymes. Stimulation of the cell by secretagogues such as acetylcholine (ACh) and cholecystokinin (CCK) causes the generation of an intracellular Ca2+ signal. This signal, in turn, triggers the fusion of the zymogen granules with the apical plasma membrane, leading to the polarised secretion of the enzymes. The major task of pancreatic duct cells is the secretion of fluid and bicarbonate ions (HCO3-), which neutralize the acidity of gastric contents that enter the duodenum. An increase in intracellular cAMP by secretin is one of the major signals of pancreatic HCO3- secretion. Activation of the CFTR Cl- channel and the CFTR-dependent Cl-/HCO3- exchange activities is responsible for cAMP-induced HCO3- secretion.

[Interactions and regulation (reference wiring, genes placed by orthology)]
Acetylcholine activates CHRM3.
CHRM3 activates GNAQ.
GNAQ activates PLCB1 group (PLCB1, PLCB4, PLCB3, PLCB2).
PLCB1 group activates Diacylglycerol and D-myo-Inositol 1,4,5-trisphosphate.
Diacylglycerol activates PRKCA/PRKCB/PRKCG.
D-myo-Inositol 1,4,5-trisphosphate activates ITPR1/ITPR2/ITPR3.
CCK is linked to CCKAR (relation type not given).
CCKAR activates GNAQ.
CCKAR indirectly activates CD38/BST1.
CD38/BST1 activates Cyclic ADP-ribose and Nicotinic acid adenine dinucleotide phosphate.
Cyclic ADP-ribose activates RYR2.
Nicotinic acid adenine dinucleotide phosphate activates TPCN2.
Calcium cation acts indirectly on KCNQ1.
Calcium cation activates CLCA1 group (CLCA1, CLCA4, 118626677 [CLCA2], 118626730 [CLCA3_4]).
Calcium cation activates RYR2.
SCT is linked to SCTR (relation type not given).
SCTR activates GNAS/118618304 [GNAS].
GNAS/118618304 [GNAS] activates ADCY1 group (ADCY1, ADCY2, ADCY3, ADCY4, ADCY5, ADCY6, ADCY7, ADCY8, ADCY9).
ADCY1 group activates 3',5'-Cyclic AMP.
3',5'-Cyclic AMP indirectly activates CFTR.

[Genes]
CHRM3 (118640583): muscarinic acetylcholine receptor M3 [K04131]
CCK (118633601): cholecystokinin [K05226]
CCKAR (118641247): cholecystokinin receptor type A [K04194]
GNAQ (118629502): guanine nucleotide-binding protein G(q) subunit alpha isoform X1 [K04634]
PLCB1 (118618293): 1-phosphatidylinositol 4,5-bisphosphate phosphodiesterase beta-1 [K05858; EC 3.1.4.11]
PLCB4 (118618784): 1-phosphatidylinositol 4,5-bisphosphate phosphodiesterase beta-4 [K05858; EC 3.1.4.11]
PLCB3 (118628278): 1-phosphatidylinositol 4,5-bisphosphate phosphodiesterase beta-3 [K05858; EC 3.1.4.11]
PLCB2 (118632151): 1-phosphatidylinositol 4,5-bisphosphate phosphodiesterase beta-2 [K05858; EC 3.1.4.11]
PRKCA (118633872): protein kinase C alpha type isoform X1 [K02677; EC 2.7.11.13]
PRKCB (118641370): protein kinase C beta type isoform X1 [K19662; EC 2.7.11.13]
PRKCG (118638191): protein kinase C gamma type [K19663; EC 2.7.11.13]
RAB3D (118615978): ras-related protein Rab-3D isoform X1 [K07884]
RAB8A (118615433): ras-related protein Rab-8A isoform X1 [K07901]
RAB11A (118640930): ras-related protein Rab-11A [K07904]
RAB27B (118618867): ras-related protein Rab-27B isoform X1 [K07886]
RAP1A (118637043): ras-related protein Rap-1A [K04353]
RAP1B (118624733): ras-related protein Rap-1b [K07836]
RHOA (118632939): transforming protein RhoA [K04513]
RAC1 (118616519): ras-related C3 botulinum toxin substrate 1 [K04392]
118637103: pancreatic alpha-amylase [K01176; EC 3.2.1.1]
118620046: cationic trypsin [K01312; EC 3.4.21.4]
118639088: chymotrypsinogen B isoform X1 [K01310; EC 3.4.21.1]
118639268: chymotrypsinogen 2 [K01310; EC 3.4.21.1]
CTRL (118638457): chymotrypsin-like protease CTRL-1 [K09632; EC 3.4.21.-]
118626829: chymotrypsin-like elastase family member 2A [K01346; EC 3.4.21.71]
CELA3B (118626695): chymotrypsin-like elastase family member 3B [K01345; EC 3.4.21.70]
CPA1 (118620031): carboxypeptidase A1 [K08779; EC 3.4.17.1]
CPA2 (118619976): carboxypeptidase A2 [K01298; EC 3.4.17.15]
CPA3 (118617282): mast cell carboxypeptidase A [K08780; EC 3.4.17.1]
CPB1 (118617487): carboxypeptidase B [K01291; EC 3.4.17.2]
CPB2 (118622819): carboxypeptidase B2 [K01300; EC 3.4.17.20]
118632241: pancreatic triacylglycerol lipase isoform X1 [K14073; EC 3.1.1.3]
PNLIPRP1 (118632257): inactive pancreatic lipase-related protein 1 [K14074; EC 3.1.1.3]
118632290: pancreatic lipase-related protein 2-like isoform X1 [K14075; EC 3.1.1.3]
CEL (118629983): bile salt-activated lipase [K12298; EC 3.1.1.3, 3.1.1.13]
PLA2G1B (118640229): phospholipase A2 [K01047; EC 3.1.1.4]
PLA2G3 (118640414): LOW QUALITY PROTEIN: group 3 secretory phospholipase A2 [K01047; EC 3.1.1.4]
118626499: group IIE secretory phospholipase A2 [K01047; EC 3.1.1.4]
118626618: phospholipase A2 group V-like [K01047; EC 3.1.1.4]
PLA2G2F (118626821): group IIF secretory phospholipase A2 [K01047; EC 3.1.1.4]
PLA2G2C (118626975): putative inactive group IIC secretory phospholipase A2 isoform X1 [K01047; EC 3.1.1.4]
PLA2G2D (118627023): group IID secretory phospholipase A2 [K01047; EC 3.1.1.4]
118642127: group 10 secretory phospholipase A2-like [K01047; EC 3.1.1.4]
PLA2G12B (118632582): group XIIB secretory phospholipase A2-like protein isoform X1 [K01047; EC 3.1.1.4]
PLA2G12A (118639782): group XIIA secretory phospholipase A2 [K01047; EC 3.1.1.4]
ITPR1 (118632878): inositol 1,4,5-trisphosphate receptor type 1 isoform X1 [K04958]
ITPR2 (118623451): inositol 1,4,5-trisphosphate receptor type 2 isoform X1 [K04959]
ITPR3 (118621173): inositol 1,4,5-trisphosphate receptor type 3 [K04960]
RYR2 (118640735): ryanodine receptor 2 [K04962]
CD38 (118641660): ADP-ribosyl cyclase/cyclic ADP-ribose hydrolase 1 [K01242; EC 3.2.2.6, 2.4.99.20]
BST1 (118615378): ADP-ribosyl cyclase/cyclic ADP-ribose hydrolase 2 [K18152; EC 3.2.2.6, 2.4.99.20]
TPCN2 (118629013): two pore calcium channel protein 2 isoform X1 [K14077]
ATP2A2 (118640019): sarcoplasmic/endoplasmic reticulum calcium ATPase 2 isoform X1 [K05853; EC 7.2.2.10]
ATP2A3 (118633780): sarcoplasmic/endoplasmic reticulum calcium ATPase 3 isoform X1 [K05853; EC 7.2.2.10]
ATP2A1 (118642281): sarcoplasmic/endoplasmic reticulum calcium ATPase 1 [K05853; EC 7.2.2.10]
CLCA1 (118626465): calcium-activated chloride channel regulator 1 [K05027]
118626677: calcium-activated chloride channel regulator 2-like [K05028]
CLCA4 (118626562): calcium-activated chloride channel regulator 4 isoform X1 [K05030]
118626730: LOW QUALITY PROTEIN: calcium-activated chloride channel regulator 1-like [K05030]
TRPC1 (118617139): short transient receptor potential channel 1 isoform X1 [K04964]
SLC12A2 (118641926): solute carrier family 12 member 2 [K10951]
118636912: sodium/potassium-transporting ATPase subunit alpha-4 [K01539; EC 7.2.2.13]
ATP1A2 (118637061): sodium/potassium-transporting ATPase subunit alpha-2 [K01539; EC 7.2.2.13]
ATP1A1 (118637940): sodium/potassium-transporting ATPase subunit alpha-1 isoform X1 [K01539; EC 7.2.2.13]
ATP1A3 (118638724): sodium/potassium-transporting ATPase subunit alpha-3 isoform X1 [K01539; EC 7.2.2.13]
ATP1B3 (118633048): sodium/potassium-transporting ATPase subunit beta-3 isoform X1 [K01540]
ATP1B2 (118634933): sodium/potassium-transporting ATPase subunit beta-2 isoform X1 [K01540]
ATP1B4 (118636327): protein ATP1B4 isoform X1 [K01540]
ATP1B1 (118637584): sodium/potassium-transporting ATPase subunit beta-1 [K01540]
KCNQ1 (118643207): potassium voltage-gated channel subfamily KQT member 1 [K04926]
ATP2B2 (118633330): plasma membrane calcium-transporting ATPase 2 [K05850; EC 7.2.2.10]
ATP2B3 (118635789): plasma membrane calcium-transporting ATPase 3 isoform X1 [K05850; EC 7.2.2.10]
ATP2B4 (118637529): plasma membrane calcium-transporting ATPase 4 isoform X1 [K05850; EC 7.2.2.10]
ATP2B1 (118623540): plasma membrane calcium-transporting ATPase 1 isoform X1 [K05850; EC 7.2.2.10]
SLC9A1 (118626285): sodium/hydrogen exchanger 1 [K05742]
SLC4A2 (118619782): anion exchange protein 2 isoform X1 [K13855]
SCT (118643140): secretin [K05263]
SCTR (118625511): secretin receptor [K04588]
GNAS (118618303): guanine nucleotide-binding protein G(s) subunit alpha isoforms XLas isoform X1 [K04632]
118618304: neuroendocrine secretory protein 55-like [K04632]
ADCY1 (118620164): adenylate cyclase type 1 [K08041; EC 4.6.1.1]
ADCY2 (118642779): adenylate cyclase type 2 [K08042; EC 4.6.1.1]
ADCY3 (118630645): adenylate cyclase type 3 [K08043; EC 4.6.1.1]
ADCY4 (118631458): adenylate cyclase type 4 [K08044; EC 4.6.1.1]
ADCY5 (118617134): adenylate cyclase type 5 isoform X1 [K08045; EC 4.6.1.1]
ADCY6 (118623920): adenylate cyclase type 6 isoform X1 [K08046; EC 4.6.1.1]
ADCY7 (118639510): adenylate cyclase type 7 isoform X1 [K08047; EC 4.6.1.1]
ADCY8 (118631528): adenylate cyclase type 8 isoform X1 [K08048; EC 4.6.1.1]
ADCY9 (118642221): adenylate cyclase type 9 [K08049; EC 4.6.1.1]
CFTR (118619948): cystic fibrosis transmembrane conductance regulator [K05031; EC 5.6.1.6]
SLC26A3 (118619849): chloride anion exchanger [K14078]
SLC4A4 (118631993): electrogenic sodium bicarbonate cotransporter 1 isoform X1 [K13575]
CA2 (118631896): carbonic anhydrase 2 isoform X1 [K18245; EC 4.2.1.1]

[Compounds on the reference map, across all species]
H2O; CO2; Calcium cation; H+; Diacylglycerol; Potassium cation; HCO3-; 3',5'-Cyclic AMP; Cl-; D-myo-Inositol 1,4,5-trisphosphate; Sodium cation; Carbonic acid; Acetylcholine; Cyclic ADP-ribose; Nicotinic acid adenine dinucleotide phosphate

[Related pathways]
Calcium signaling pathway; Tight junction; Carbohydrate digestion and absorption; Protein digestion and absorption; Fat digestion and absorption; Vitamin digestion and absorption
